Organism: Setaria viridis
Source: MapMan bin assignment (PLAZA 5.0)

Genes assigned to this bin (5):
- LOC117840200 (serine/threonine-protein kinase BSK2)
- LOC117840332 (serine/threonine-protein kinase BSK1-2)
- LOC117849713 (probable serine/threonine-protein kinase BSK3)
- LOC117837786 (serine/threonine-protein kinase BSK5)
- LOC117838999 (serine/threonine-protein kinase BSK1-2)

MapMan bin: Phytohormone action > brassinosteroid > perception and signal transduction > receptor complex > signalling protein kinase (BSK)
Identifier: 11.3.2.1.4
Parent bin: Phytohormone action > brassinosteroid > perception and signal transduction > receptor complex
